Gut microbiome atlas model msp_1460: Butanoate metabolism
Organism: Clostridia bacterium CIM:MAG 611 (metagenomic species pangenome msp_1460)
6 reactions.
The model file names no subsystems; reactions are grouped by the subsystem or pathway that their identifiers have in BiGG, VMH, KEGG or MetaCyc, so a group may be only a fragment of its pathway.

- NADH + H+ + 4-Oxobutanoate → NAD + 4-Hydroxybutanoate in the cytosol. 4-Hydroxybutanoate:NAD+ oxidoreductase (EC 1.1.1.61), no gene assigned.
- Acetyl-CoA + 4-Hydroxybutanoate ⇌ Acetate + 4-Hydroxybutyryl-CoA in the cytosol. acetyl-CoA: 4-hydroxybutanoate CoA transferase (EC 2.8.3.-), no gene assigned.
- 4-Hydroxybutyryl-CoA ⇌ H2O + 3-Butenoyl-CoA in the cytosol. 4-hydroxybutyryl-CoA dehydratase (EC 4.2.1.120), no gene assigned.
- 3-Butenoyl-CoA ⇌ Crotonyl-CoA in the cytosol. Vinylacetyl-CoA delta3-delta2-isomerase (EC 5.3.3.3), no gene assigned.
- NADH + H+ + Butanal → NAD + n-Butanol in the cytosol. rxn02527 (EC 1.1.1.-), no gene assigned.
- NADPH + H+ + Butanal ⇌ NADP + n-Butanol in the cytosol. rxn02528 (EC 1.1.1.-), no gene assigned.